L-arginine biosynthesis in Pseudooceanicola pacificus

Class: Amino-acid biosynthesis. Proteins placed by automatic annotation (unreviewed entries).

Sub-pathway: L-arginine from L-ornithine and carbamoyl phosphate
Step 2 of 3: argininosuccinate synthase (EC 6.3.4.5). Genes: argG (GLS40_02825, A0A844VYX2)
  L-citrulline + L-aspartate + ATP = 2-(N(omega)-L-arginino)succinate + AMP + diphosphate + H(+) [RHEA:10932]

Sub-pathway: N(2)-acetyl-L-ornithine from L-glutamate
Step 1 of 4: amino-acid N-acetyltransferase (EC 2.3.1.1); glutamate N-acetyltransferase (EC 2.3.1.35). Genes: argJ (GLS40_01820, A0A844VYF2)
  L-glutamate + acetyl-CoA = N-acetyl-L-glutamate + CoA + H(+) [RHEA:24292]
  N(2)-acetyl-L-ornithine + L-glutamate = N-acetyl-L-glutamate + L-ornithine [RHEA:15349]
Step 3 of 4: N-acetyl-gamma-glutamyl-phosphate reductase (EC 1.2.1.38). Genes: argC (GLS40_03715, A0A844W342), argC (GLS40_05130, A0A844WCS9)
  N-acetyl-L-glutamate 5-semialdehyde + phosphate + NADP(+) = N-acetyl-L-glutamyl 5-phosphate + NADPH + H(+) [RHEA:21588]
